Pentose and glucuronate interconversion in Parahoeflea halophila

Class: Carbohydrate metabolism. Proteins placed by automatic annotation (unreviewed entries).

Member: mannonate dehydratase (EC 4.2.1.8). Genes: uxuA (SAMN05877838_1108, A0A286I7C1)
  D-mannonate = 2-dehydro-3-deoxy-D-gluconate + H2O [RHEA:20097]
Member: glucuronate isomerase (EC 5.3.1.12). Genes: uxaC (SAMN05877838_1116, A0A286I9C5)
  aldehydo-D-galacturonate = keto-D-tagaturonate [RHEA:27702]
  D-glucuronate = D-fructuronate [RHEA:13049]
